Fatty acids biosynthesis in Dermatophilus congolensis NCTC13039

Genome GCF_900187045.1 (Actinomycetota); 10 of 15 orthologous groups present.

- AccB, Biotin carboxyl carrier protein (COG0511): CKV89_RS07525 (WP_028327746.1, 396 aa)
- AccC, Biotin carboxylase (COG0439; EC 6.3.4.14): CKV89_RS03990 (WP_028327824.1, 394 aa)
  N(6)-biotinyl-L-lysyl-[protein] + hydrogencarbonate + ATP = N(6)-carboxybiotinyl-L-lysyl-[protein] + ADP + phosphate + H(+)
- FabD, Malonyl CoA-acyl carrier protein transacylase (COG0331; EC 2.3.1.39): CKV89_RS07525 (WP_028327746.1, 396 aa)
  holo-[ACP] + malonyl-CoA = malonyl-[ACP] + CoA
- FabH, 3-oxoacyl-[acyl-carrier-protein] synthase III (COG0332; EC 2.3.1.41;EC 2.3.1.180): CKV89_RS01075 (WP_231935412.1, 322 aa), CKV89_RS07520 (WP_028327745.1, 344 aa)
  a fatty acyl-[ACP] + malonyl-[ACP] + H(+) = a 3-oxoacyl-[ACP] + holo-[ACP] + CO2; malonyl-[ACP] + acetyl-CoA + H(+) = 3-oxobutanoyl-[ACP] + CO2 + CoA
- FabG, 3-oxoacyl-[acyl-carrier-protein] reductase (COG1028; EC 1.1.1.100): CKV89_RS05225 (WP_028326995.1, 301 aa), CKV89_RS05805 (WP_231935340.1, 246 aa), CKV89_RS08450 (WP_028326295.1, 237 aa)
  a (3R)-hydroxyacyl-[ACP] + NADP(+) = a 3-oxoacyl-[ACP] + NADPH + H(+)
- FabI, Enoyl-[acyl-carrier-protein] reductase (COG0623; EC 1.3.1.9): CKV89_RS08445 (WP_028326294.1, 252 aa)
  a 2,3-saturated acyl-[ACP] + NAD(+) = a (2E)-enoyl-[ACP] + NADH + H(+)
- FabB, 3-oxoacyl-[acyl-carrier-protein] synthase (COG0304; EC 2.3.1.41): CKV89_RS07510 (WP_028327743.1, 416 aa)
  a fatty acyl-[ACP] + malonyl-[ACP] + H(+) = a 3-oxoacyl-[ACP] + holo-[ACP] + CO2
- CaiD, Enoyl-CoA hydratase/carnithine racemase (COG1024; EC 4.2.1.17;EC 4.2.1.149): CKV89_RS00925 (WP_051277584.1, 347 aa)
  (1) a 4-saturated-(3S)-3-hydroxyacyl-CoA = a (3E)-enoyl-CoA + H2O. (2) a (3S)-3-hydroxyacyl-CoA = a (2E)-enoyl-CoA + H2O; (R)-carnitinyl-CoA = crotonobetainyl-CoA + H2O
- CaiA, Acyl-CoA dehydrogenase (COG1960; EC 1.3.99.-): CKV89_RS04145 (WP_051277500.1, 343 aa), CKV89_RS11575 (WP_028327355.1, 382 aa)
- AcpP, Acyl carrier protein (COG0236): CKV89_RS00285 (WP_051277277.1, 3782 aa), CKV89_RS07515 (WP_028327744.1, 83 aa)
Not found in this genome: AccA (COG0825), AccD (COG0777), FabA (COG0764), PaaJ (COG0183), FadB (COG1250)
